Pyrimidine biosynthesis in Leifsonia xyli sub cynodontis DSM 46306

Genome GCF_000470775.1 (Actinomycetota); 9 of 10 orthologous groups present.

- PyrB, Asparta (COG0540; Hte carbamoyltransferase, catalytic subunit): O159_RS05340 (WP_021754727.1, 315 aa)
- AllB, Dihydroorotase (COG0044; EC 3.5.2.3): O159_RS05345 (WP_043994049.1, 438 aa)
- PyrD, Dihydroorotate dehydrogenase (COG0167; EC 1.3.5.2): O159_RS07340 (WP_021755128.1, 343 aa)
- PyrE, Orotate phosphoribosyltransferase (COG0461; EC 2.4.2.10): O159_RS12590 (WP_021756160.1, 182 aa)
- PyrF, Orotidine-5'-phosphate decarboxylase (COG0284; EC 4.1.1.23): O159_RS05365 (WP_021754732.1, 292 aa)
- Adk, Adenylate kinase (COG0563; EC 2.7.4.3): O159_RS10515 (WP_201766218.1, 198 aa)
- PyrH, Uridylate kinase (COG0528; EC 2.7.4.22): O159_RS04685 (WP_021754598.1, 237 aa)
- Ndk, Nucleoside diphosphate kinase (COG0105; EC 2.7.4.6): O159_RS06850 (WP_021755024.1, 140 aa)
- PyrG, CTP synthase (UTP-ammonia lyase) (COG0504; EC 6.3.4.2): O159_RS09630 (WP_081689862.1, 581 aa)
Not found in this genome: PyrC (COG0418)
